Organism: Cellulomonas uda. Proteins placed by automatic annotation (unreviewed entries).

Member: enoyl-[acyl-carrier-protein] reductase (NADH) (EC 1.3.1.9). Genes: CUD01_15110 (A0A4Y3KAN9)
  a 2,3-saturated acyl-[ACP] + NAD(+) = a (2E)-enoyl-[ACP] + NADH + H(+) [RHEA:10240]

Pathway: mycolic acid biosynthesis (lipid metabolism) in Cellulomonas uda.
